GMP biosynthesis in Extibacter muris

Class: Purine metabolism. Proteins placed by automatic annotation (unreviewed entries).

Sub-pathway: GMP from XMP (L-Gln route)
Step 1 of 1: GMP synthase (glutamine-hydrolyzing) (EC 6.3.5.2). Genes: guaA (E1963_08145, A0A4R4FHB0)
  XMP + L-glutamine + ATP + H2O = GMP + L-glutamate + AMP + diphosphate + 2 H(+) [RHEA:11680]

Not placed at a step:
Other members. Genes: guaA (E1963_12245, A0A4R4FDM3)
